MapMan bin: Amino acid metabolism > biosynthesis > pyruvate family > alanine > alanine aminotransferase
Species: Oryza sativa Kitaake
Database: MapMan bin assignment (PLAZA 5.0)
Identifier: 4.1.3.1.1
Parent bin: Amino acid metabolism > biosynthesis > pyruvate family > alanine

Genes assigned to this bin (5):
OsKitaake03g065000, OsKitaake07g230900, OsKitaake09g110700, OsKitaake10g082000, OsKitaake10g082100
